Tricarboxylic acid cycle in Halcyon senegalensis

Class: Carbohydrate metabolism. Proteins placed by automatic annotation (unreviewed entries).

Sub-pathway: isocitrate from oxaloacetate
Step 2 of 2: aconitate hydratase (EC 4.2.1.3). Genes: Aco2 (HALSEN_R13692, A0A851YG65)
  citrate = D-threo-isocitrate [RHEA:10336]

Sub-pathway: succinate from succinyl-CoA (ligase route)
Step 1 of 1: succinate--CoA ligase (ADP-forming) (EC 6.2.1.5). Genes: Sucla2 (HALSEN_R06588, A0A851YRQ8)
  succinate + ATP + CoA = succinyl-CoA + ADP + phosphate [RHEA:17661]
Step 1 of 1: succinate--CoA ligase (GDP-forming) (EC 6.2.1.4). Genes: Suclg2 (HALSEN_R00129, A0A851Y591)
  GTP + succinate + CoA = succinyl-CoA + GDP + phosphate [RHEA:22120]

Sub-pathway: fumarate from succinate (eukaryal route)
Step 1 of 1: succinate dehydrogenase (EC 1.3.5.1). Genes: Sdhb (HALSEN_R01106, A0A851Z7W5)
  a quinone + succinate = fumarate + a quinol [RHEA:40523]

Sub-pathway: (S)-malate from fumarate
Step 1 of 1: fumarate hydratase (EC 4.2.1.2). Genes: Fh (HALSEN_R01001, A0A851YUR5)
  (S)-malate = fumarate + H2O [RHEA:12460]
